Organism: Avicennia marina
Source: MapMan bin assignment (PLAZA 5.0)

Genes assigned to this bin (3):
- MSTRG.6224
- MSTRG.19298
- MSTRG.6145

MapMan bin: Cell cycle organisation > DNA replication > elongation > single-stranded-DNA binding RPA complex > component RPA2
Identifier: 13.2.3.5.2
Parent bin: Cell cycle organisation > DNA replication > elongation > single-stranded-DNA binding RPA complex
